# Endocytosis - Plasmodium cynomolgi
KEGG pathway pcy04144
Organism: Plasmodium cynomolgi (Eukaryotes > Protists > Alveolates > Apicomplexans)
Derived from the reference map by orthology, which does not show that the pathway is active here.
Class: Cellular Processes > Transport and catabolism

Endocytosis is a mechanism for cells to remove ligands, nutrients, and plasma membrane (PM) proteins, and lipids from the cell surface, bringing them into the cell interior. Transmembrane proteins entering through clathrin-dependent endocytosis (CDE) have sequences in their cytoplasmic domains that bind to the APs (adaptor-related protein complexes) and enable their rapid removal from the PM. In addition to APs and clathrin, there are numerous accessory proteins including dynamin. Depending on the various proteins that enter the endosome membrane, these cargoes are sorted to distinct destinations. Some cargoes, such as nutrient receptors, are recycled back to the PM. Ubiquitylated membrane proteins, such as activated growth-factor receptors, are sorted into intraluminal vesicles and eventually end up in the lysosome lumen via multivesicular endosomes (MVEs). There are distinct mechanisms of clathrin-independent endocytosis (CIE) depending upon the cargo and the cell type.

Interactions and regulation (reference wiring, genes placed by orthology)
* Key: -> activation, -| inhibition, => induced expression, =| repressed expression, --- binding, -+- dissociation, ..> indirect effect, -/- lost interaction, ... state change.
* PCYB_127330 [CHMP5] --- PCYB_125760 [VPS4]
* PCYB_125760 [VPS4] --- PCYB_022090 [VTA1]
* PCYB_071400 [CHMP1] --- the complex of PCYB_125760 [VPS4] + PCYB_022090 [VTA1]; PCYB_052570 [CHMP2A]

Genes
* PCYB_021380: phosphatidylinositol-4-phosphate 5-kinase [K00889; EC 2.7.1.68]
* PCYB_144540: clathrin heavy chain [K04646]
* PCYB_041300: clathrin coat assembly protein AP17 [K11827]
* PCYB_092490: WD domain G-beta repeat domain containing protein [K05757]
* PCYB_052220: heat shock 70 kDa protein [K03283]
* PCYB_101320: F-actin capping protein alpha subunit [K10364]
* PCYB_102420: f-actin capping protein beta subunit [K10365]
* PCYB_134970: vacuolar protein sorting 29 [K18467]
* PCYB_147470: vacuolar protein sorting 26 [K18466]
* PCYB_091680: vacuolar sorting protein 35 [K18468]
* PCYB_071100: small GTPase Rab7 [K07897; EC 3.6.5.2]
* PCYB_146810: vacuolar sorting protein SNF7 [K12194]
* PCYB_052570: SNF7 family protein [K12191]
* PCYB_125760: ATPase [K12196]
* PCYB_022090: hypothetical protein [K12199]
* PCYB_071400: hypothetical protein [K12197]
* PCYB_127330: SNF7 family protein [K12198]
* PCYB_127350: hypothetical protein [K19367]
* PCYB_084500: EH (for Eps15 Homology) domain containing protein [K12483]
* PCYB_041390: vacuolar protein sorting-associated protein 45 [K12479]
* PCYB_146910: GTP-ase activating protein for Arf containing protein [K12492]
* PCYB_012230: GTP-ase activating protein [K12493]
* PCYB_061520: ADP-ribosylation factor [K07937]
